Hydrogen sulfide biosynthesis in Kosakonia arachidis

Class: Sulfur metabolism. Proteins placed by automatic annotation (unreviewed entries).

Sub-pathway: sulfite from sulfate
Step 1 of 3: sulfate adenylyltransferase (EC 2.7.7.4). Genes: cysN (SAMN05192562_102239, A0A1I7B2L1), cysD (SAMN05192562_102240, A0A1I7B2L8)
  sulfate + ATP + H(+) = adenosine 5'-phosphosulfate + diphosphate [RHEA:18133]
Step 2 of 3: adenylyl-sulfate kinase (EC 2.7.1.25). Genes: cysC (SAMN05192562_102238, A0A1I7B2K1)
  adenosine 5'-phosphosulfate + ATP = 3'-phosphoadenylyl sulfate + ADP + H(+) [RHEA:24152]
Step 3 of 3: phosphoadenylyl-sulfate reductase (thioredoxin) (EC 1.8.4.8). Genes: cysH (SAMN05192562_10142, A0A1I6XJU9)
  [thioredoxin]-disulfide + sulfite + adenosine 3',5'-bisphosphate + 2 H(+) = [thioredoxin]-dithiol + 3'-phosphoadenylyl sulfate [RHEA:11724]

Sub-pathway: hydrogen sulfide from sulfite (NADPH route)
Step 1 of 1: assimilatory sulfite reductase (NADPH) (EC 1.8.1.2). Genes: cysI (SAMN05192562_10141, A0A1I6XJS7), cysJ (SAMN05192562_10140, A0A1I6XKF3)
  hydrogen sulfide + 3 NADP(+) + 3 H2O = sulfite + 3 NADPH + 4 H(+) [RHEA:13801]
